D-Amino acid metabolism - Anaerostipes rhamnosivorans
KEGG pathway arf00470
Organism: Anaerostipes rhamnosivorans (Prokaryotes > Bacteria > Clostridia > Anaerostipes)
Genes are placed on KEGG's reference pathway by orthology. The organism may not use every step.
Class: Metabolism > Metabolism of other amino acids

## Reactions
- L-Alanine <=> D-Alanine (R00401, EC 5.1.1.1). Catalysed by alanine racemase: AR1Y2_2022.
- D-Alanine => D-Alanyl-D-alanine. ATP + 2 D-Alanine <=> ADP + Orthophosphate + D-Alanyl-D-alanine (R01150, EC 6.3.2.4). Catalysed by D-alanine-D-alanine ligase: AR1Y2_0471.
- D-Glutamate => UDP-N-acetylmuramoyl-L-alanyl-D-glutamate. ATP + UDP-N-acetylmuramoyl-L-alanine + D-Glutamate <=> ADP + Orthophosphate + UDP-N-acetylmuramoyl-L-alanyl-D-glutamate (R02783, EC 6.3.2.9). Catalysed by UDP-N-acetylmuramoylalanine--D-glutamate ligase: AR1Y2_2629.
- L-Glutamate <=> D-Glutamate (R00260, EC 5.1.1.3). Catalysed by glutamate racemase: AR1Y2_0472.
- LL-2,6-Diaminoheptanedioate <=> meso-2,6-Diaminoheptanedioate (R02735, EC 5.1.1.7). Catalysed by diaminopimelate epimerase: AR1Y2_1379.
- meso-2,6-Diaminoheptanedioate => L-Lysine. meso-2,6-Diaminoheptanedioate <=> L-Lysine + CO2 (R00451, EC 4.1.1.20). Catalysed by diaminopimelate decarboxylase: AR1Y2_0490.
